Aradu.RVF1V targets
Arachis duranensis, PlantRegMap

Method: promoter motif matches that lie in conserved elements or pass the FunTFBS conservation filter

Targets with a functional binding site (FunTFBS) (36):
Aradu.24A4H Aradu.262RH Aradu.393MX Aradu.42K79 Aradu.43AS5 Aradu.59JHX Aradu.6Z7EV Aradu.8II80 Aradu.A7EVZ Aradu.C73IQ Aradu.CJJ6J Aradu.D7XHL Aradu.E051H Aradu.E880U Aradu.EI543 Aradu.GM5CI Aradu.JW82A Aradu.M11AR Aradu.M2MY1 Aradu.P8KI1 Aradu.P8P9U Aradu.QL2WJ Aradu.R5E06 Aradu.RY508 Aradu.RY6HH
Aradu.S2S1T Aradu.S6N02 Aradu.U5F9L Aradu.U9IPR Aradu.USI0I Aradu.UYR4V Aradu.X43CB Aradu.XZG8N Aradu.YCJ90 Aradu.YNP6V Aradu.Z2EKX

Targets with a motif in a conserved element (169):
Aradu.X7Z8C, Aradu.9G2S5, Aradu.0T57F, Aradu.SI0EE, Aradu.208PX, Aradu.RHE82, Aradu.8361A, Aradu.22C3R, Aradu.1TH42, Aradu.L0TD9, Aradu.72KXP, Aradu.1L0RP, Aradu.U33B1, Aradu.XZ2EW, Aradu.BF0R9, Aradu.3K1BX, Aradu.UE7BN, Aradu.F7882, Aradu.GWJ9U, Aradu.T56NH, Aradu.W3AUF, Aradu.KX3FZ, Aradu.QTQ5I, Aradu.L2J91, Aradu.CSH6U,
Aradu.L8X3X, Aradu.S0ASS, Aradu.4UY6C, Aradu.R77WE, Aradu.GV5M0, Aradu.3D7EY, Aradu.0EZ1S, Aradu.AW0PQ, Aradu.4XP3R, Aradu.C6W6J, Aradu.UYK4J, Aradu.3F1UE, Aradu.H66HD, Aradu.1UD93, Aradu.VB4H3, Aradu.S6ZR1, Aradu.LE8N2, Aradu.55B2E, Aradu.W3FDR, Aradu.E74TU, Aradu.22UQS, Aradu.L1FHQ, Aradu.NC61W, Aradu.8FB72, Aradu.8LS6S,
Aradu.76GUN, Aradu.605LG, Aradu.P23GL, Aradu.YA6PI, Aradu.R5P9I, Aradu.DI7YA, Aradu.8W1TJ, Aradu.IWT4D, Aradu.WZ7A2, Aradu.4H615, Aradu.25FFG, Aradu.FY8WC, Aradu.BKS8R, Aradu.X18GD, Aradu.FGI7L, Aradu.H926S, Aradu.BW8X0, Aradu.4W8ZP, Aradu.54J14, Aradu.6FB0H, Aradu.DF4AE, Aradu.52WLH, Aradu.5W7T2, Aradu.V4FSK, Aradu.KF7MH,
Aradu.ZNP4S, Aradu.IN2W2, Aradu.N7M2I, Aradu.TBX7Z, Aradu.4PU4Z, Aradu.6I571, Aradu.7FN1T, Aradu.M18SC, Aradu.02CQ3, Aradu.QRR0B, Aradu.8NU6I, Aradu.7Y1E8, Aradu.NB0W9, Aradu.N5YAX, Aradu.VJR7N, Aradu.VI60E, Aradu.9SR9S, Aradu.U77H9, Aradu.V22RZ, Aradu.AM533, Aradu.BC114, Aradu.MR4N1, Aradu.WD2CN, Aradu.GF2Y3, Aradu.M75VS,
Aradu.M4U01, Aradu.M3LPX, Aradu.W51SD, Aradu.9MN88, Aradu.QE5XN, Aradu.BVL00, Aradu.E6JAQ, Aradu.W2MG5, Aradu.TW8M6, Aradu.M5PNA, Aradu.H4VPQ, Aradu.G3D3F, Aradu.LCM2D, Aradu.RU8ZD, Aradu.S1FS5, Aradu.04DG8, Aradu.S7E4Y, Aradu.X4QG0, Aradu.DN4RU, Aradu.HTL4X, Aradu.KQ0XA, Aradu.718MJ, Aradu.XNJ7A, Aradu.0HM6U, Aradu.59L0J,
Aradu.UIM5T, Aradu.HYG45, Aradu.EI8LI, Aradu.Z5F9U, Aradu.DB854, Aradu.16NNX, Aradu.RZ8EC, Aradu.B2N8Q, Aradu.PEP5T, Aradu.U4K5D, Aradu.CAK8S, Aradu.X3XEZ, Aradu.35NHM, Aradu.7ZU9R, Aradu.0Q8PA, Aradu.IGS6P, Aradu.N1SWE, Aradu.P2AYT, Aradu.G4DCM, Aradu.C5GQ0, Aradu.9Y73E, Aradu.IV2GP, Aradu.00Z8E, Aradu.AP9TH, Aradu.2DL3C,
Aradu.L0SAU, Aradu.V8MJ9, Aradu.QY456, Aradu.A3YT5, Aradu.SF8G0, Aradu.PM2HU, Aradu.7P5YA, Aradu.D9BGT, Aradu.0D47M, Aradu.Z0VJD, Aradu.JR9YC, Aradu.PW4PJ, Aradu.7XD0N, Aradu.09ZNX, Aradu.3Z6VE, Aradu.DH828, Aradu.Z0Z8T, Aradu.LWU2M, Aradu.YG7ID
